Clusters of the STRING functional association network
Organism: Brucella intermedia
Each line gives the genes, then the name.

OAE44047.1, OAE44269.1, OAE44332.1, OAE44333.1, trmJ, murI, OAE44336.1, gloB, OAE46298.1, OAE46299.1, OAE46300.1, OAE46301.1, OAE47894.1 -> Mixed, incl. Ketone catabolic process, and Ribbon-helix-helix domain
OAE44047.1, OAE44269.1, gloB, OAE46298.1, OAE46299.1, OAE46300.1, OAE46301.1, OAE47894.1 -> Methylglyoxal catabolic process to lactate, and Ribbon-helix-helix domain
OAE44332.1, OAE44333.1, trmJ, murI, OAE44336.1 -> Mixed, incl. Glutamate racemase activity, and Ribbon-helix-helix domain
OAE44014.1, OAE44074.1, miaA, nnrE, OAE44571.1, pnp, OAE46363.1, OAE46366.1, rph, hflX, hfq, A7J42_11610, rne, rnd, rnr -> Mixed, incl. RNA catabolic process, and RNA 3-end processing
OAE43974.1, OAE44390.1, OAE46049.1, cutC, OAE42216.1, OAE42217.1, OAE42218.1, OAE42219.1, OAE42332.1, OAE42333.1, OAE42334.1, OAE41248.1, OAE41065.1, OAE41066.1, OAE41067.1, OAE41249.1, OAE49396.1, A7J42_21745 -> Mixed, incl. Glyoxalase/Bleomycin resistance protein/Dihydroxybiphenyl dioxygenase, and YdhG-like domain
OAE43974.1, cutC, OAE42216.1, OAE42217.1, OAE42218.1, OAE42219.1, OAE41248.1, OAE41065.1, OAE41066.1, OAE41067.1, OAE41249.1 -> Mixed, incl. PhnB-like, and Fructokinase activity
OAE43974.1, OAE41248.1, OAE41065.1, OAE41066.1, OAE41067.1, OAE41249.1 -> Mixed, incl. PhnB-like, and SCP2 sterol-binding domain superfamily
cutC, OAE42216.1, OAE42217.1, OAE42218.1, OAE42219.1 -> Mixed, incl. Fructokinase activity, and AhpC/TSA family
OAE44074.1, nnrE, OAE44571.1, pnp, OAE46366.1, A7J42_11610, rne -> RNA helicase activity, and mRNA catabolic process
OAE46754.1, OAE46193.1, OAE46195.1, OAE46196.1, OAE42178.1, OAE42179.1, OAE42180.1, OAE42181.1, OAE42187.1, OAE42336.1, OAE42337.1, OAE37768.1, OAE37769.1, OAE37770.1 -> Mixed, incl. Acid-amino acid ligase activity, and Proteasome subunit
OAE42178.1, OAE42179.1, OAE42180.1, OAE42181.1, OAE42187.1 -> Mixed, incl. Proteasome subunit, and Transglutaminase-like
OAE42336.1, OAE42337.1, OAE37768.1, OAE37769.1, OAE37770.1 -> Mixed, incl. CNNM, transmembrane domain, and 5-formyltetrahydrofolate cyclo-ligase activity
OAE44071.1, OAE44072.1, OAE44574.1, OAE44484.1, OAE46134.1, OAE40893.1, OAE40894.1, OAE40956.1, OAE41111.1, OAE41112.1, OAE41114.1, OAE38778.1, OAE38779.1, OAE38780.1, OAE38781.1, OAE37783.1 -> Mostly uncharacterized, incl. CENP-V/GFA domain, and Regulation of ATP-dependent activity
OAE44071.1, OAE44072.1, OAE44574.1, OAE44484.1, OAE46134.1, OAE40893.1, OAE40894.1, OAE40956.1, OAE41111.1, OAE41112.1, OAE41114.1 -> Mixed, incl. CENP-V/GFA domain, and Regulation of ATP-dependent activity
OAE44071.1, OAE44072.1, OAE44574.1, OAE44484.1, OAE40893.1, OAE40894.1 -> Mixed, incl. Regulation of ATP-dependent activity, and Staphylococcal nuclease (SNase-like), OB-fold
OAE46134.1, OAE40956.1, OAE41111.1, OAE41112.1, OAE41114.1 -> CENP-V/GFA domain, and Peptidase M23
OAE38778.1, OAE38779.1, OAE38780.1, OAE38781.1, OAE37783.1 -> Mixed, incl. DNA-binding HTH domain, TetR-type, conserved site, and Porin activity
hemF, cobQ, OAE44226.1, OAE44227.1, cobU, OAE44229.1, cobN, OAE44231.1, OAE44232.1, OAE44235.1, OAE44236.1, OAE44237.1, cbiD, OAE44239.1, cobB, OAE44241.1, cobD, OAE44544.1, OAE44243.1, OAE44244.1, OAE44245.1, OAE44246.1, cobH, OAE44248.1, OAE44470.1, OAE44471.1, OAE46031.1, hemC, OAE46095.1, OAE46745.1, OAE46096.1, OAE46097.1, OAE46118.1, hemE, OAE46207.1, OAE46208.1, OAE46784.1, OAE46560.1, OAE46561.1, OAE42351.1, OAE42352.1, OAE42353.1, OAE42354.1, OAE42653.1, OAE42355.1, OAE42356.1, cobT, cobS, OAE41238.1, OAE41055.1, OAE38511.1, OAE38694.1, hemH, OAE49053.1, OAE49314.1, OAE49357.1, OAE49358.1, OAE49359.1, OAE37119.1 -> Mixed, incl. Tetrapyrrole biosynthetic process, and Glyoxalase/Bleomycin resistance protein/Dioxygenase superfamily
hemF, cobQ, OAE44226.1, OAE44227.1, cobU, OAE44229.1, cobN, OAE44231.1, OAE44232.1, OAE44235.1, OAE44236.1, OAE44237.1, cbiD, OAE44239.1, cobB, OAE44241.1, cobD, OAE44245.1, OAE44246.1, cobH, OAE44248.1, OAE46031.1, hemC, OAE46095.1, OAE46745.1, OAE46096.1, OAE46097.1, OAE46118.1, hemE, OAE46784.1, cobT, cobS, OAE41055.1, OAE38694.1, hemH, OAE49053.1, OAE49357.1, OAE49358.1, OAE49359.1, OAE37119.1 -> Tetrapyrrole biosynthetic process, and Ether hydrolase activity
hemF, cobQ, OAE44226.1, OAE44227.1, cobU, OAE44229.1, cobN, OAE44231.1, OAE44232.1, OAE44235.1, OAE44236.1, OAE44237.1, cbiD, OAE44239.1, cobB, OAE44241.1, cobD, OAE44245.1, OAE44246.1, cobH, OAE44248.1, OAE46031.1, hemC, OAE46118.1, hemE, OAE46784.1, cobT, cobS, OAE41055.1, OAE38694.1, hemH, OAE49053.1 -> Tetrapyrrole biosynthetic process
cobQ, OAE44226.1, OAE44227.1, cobU, OAE44229.1, cobN, OAE44231.1, OAE44232.1, OAE44235.1, OAE44236.1, OAE44237.1, cbiD, OAE44239.1, cobB, OAE44241.1, cobD, OAE44245.1, OAE44246.1, cobH, OAE44248.1, OAE46031.1, hemC, OAE46784.1, cobT, cobS, OAE41055.1, OAE49053.1 -> Cobalamin metabolic process, and Protoporphyrinogen IX metabolic process
cobQ, cobU, OAE44235.1, OAE44236.1, OAE44237.1, cbiD, OAE44239.1, cobB, OAE44241.1, cobD, OAE44245.1, OAE44246.1, cobH, OAE44248.1, OAE46031.1, hemC, OAE46784.1, cobT, cobS, OAE41055.1, OAE49053.1 -> Cobalamin metabolic process, and Protoporphyrinogen IX metabolic process
cobQ, cobU, OAE44235.1, OAE44236.1, OAE44237.1, cbiD, cobB, OAE44241.1, cobD, OAE44245.1, OAE44246.1, cobH, OAE44248.1, cobT, cobS -> Cobalamin metabolic process
OAE44236.1, OAE44245.1, OAE44246.1, cobH, OAE44248.1 -> Tetrapyrrole methylase
cobQ, cobU, cobB, OAE44241.1, cobD, cobT, cobS -> Cobalamin biosynthesis
OAE44239.1, OAE46031.1, hemC, OAE46784.1, OAE41055.1 -> Siroheme metabolic process, and Porphyrin biosynthesis
OAE44226.1, OAE44227.1, OAE44229.1, cobN, OAE44231.1 -> Mixed, incl. Cobaltochelatase activity, and Zinc chaperone CobW-like, C-terminal
OAE44470.1, OAE44471.1, OAE46207.1, OAE46208.1, OAE46560.1, OAE46561.1, OAE42351.1, OAE42352.1, OAE42353.1, OAE42354.1, OAE42653.1, OAE42355.1, OAE42356.1, OAE41238.1, OAE38511.1, OAE49314.1 -> Mixed, incl. Glyoxalase/Bleomycin resistance protein/Dioxygenase superfamily, and Dienelactone hydrolase
OAE44470.1, OAE44471.1, OAE46207.1, OAE46208.1, OAE46560.1, OAE46561.1, OAE42653.1, OAE42355.1, OAE41238.1, OAE49314.1 -> Mixed, incl. Glyoxalase/Bleomycin resistance protein/Dioxygenase superfamily, and Dienelactone hydrolase
OAE46561.1, OAE42653.1, OAE42355.1, OAE41238.1, OAE49314.1 -> Chlorocyclohexane and chlorobenzene degradation, and Dienelactone hydrolase
OAE42351.1, OAE42352.1, OAE42353.1, OAE42354.1, OAE42356.1, OAE38511.1 -> Mixed, incl. Beta-glucan transport, and HTH ArsR-type DNA-binding domain
OAE44032.1, OAE44033.1, OAE44044.1, OAE44391.1, OAE44395.1, OAE44397.1, OAE46476.1, OAE40875.1, OAE38908.1, OAE38798.1, OAE38799.1, OAE38800.1, OAE38801.1, OAE38802.1, OAE38803.1, OAE37839.1, OAE37840.1, OAE37056.1, OAE37059.1, OAE37060.1 -> Mostly uncharacterized, incl. Usg-like, and ADC synthase
OAE44032.1, OAE44033.1, OAE44044.1, OAE44391.1, OAE44395.1, OAE44397.1, OAE46476.1, OAE40875.1, OAE37839.1, OAE37840.1, OAE37056.1, OAE37059.1, OAE37060.1 -> Mixed, incl. Usg-like, and Helicase HerA, central domain
OAE44391.1, OAE44395.1, OAE44397.1, OAE37839.1, OAE37840.1 -> Mixed, incl. Usg-like, and Reproduction
OAE44032.1, OAE44033.1, OAE44044.1, OAE46476.1, OAE40875.1 -> Mixed, incl. Helicase HerA, central domain, and Transcriptional regulator MarR-type, conserved site
OAE38908.1, OAE38798.1, OAE38799.1, OAE38800.1, OAE38801.1, OAE38802.1, OAE38803.1 -> Mixed, incl. ADC synthase, and Peptidase M3A/M3B
phhB, OAE46772.1, OAE46328.1, OAE46330.1, OAE46331.1, OAE46332.1, OAE46333.1, OAE37897.1, OAE37846.1, OAE37847.1, OAE37899.1, OAE37848.1, OAE37849.1 -> Mostly uncharacterized, incl. AAA domain, and Cyclic phosphodiesterase
phhB, OAE46772.1, OAE46328.1, OAE46330.1, OAE46331.1, OAE46332.1, OAE46333.1 -> Mixed, incl. Cyclic phosphodiesterase, and aspartate-tRNA ligase activity
OAE37846.1, OAE37847.1, OAE37899.1, OAE37848.1, OAE37849.1 -> Mixed, incl. AAA domain, and Acid phosphatase activity
OAE41721.1, OAE46081.1, OAE46082.1, OAE46368.1, OAE46369.1, OAE46370.1, OAE46371.1, OAE46372.1, OAE46373.1, OAE46445.1, ureE, ureG, OAE41233.1, OAE40977.1, OAE40980.1, OAE40981.1, OAE40982.1, OAE40983.1, ureF, OAE40985.1, ureC, ureB, ureA, ureD, OAE40990.1, OAE40991.1, OAE40992.1, OAE41029.1, OAE41052.1, OAE39659.1, OAE39660.1, OAE39829.1, OAE39830.1, OAE38675.1, OAE48481.1, OAE48326.1, OAE48316.1, OAE48317.1, OAE48318.1, OAE48319.1, OAE48327.1, OAE48321.1, OAE48322.1, OAE48328.1, OAE48323.1 -> Mixed, incl. Nickel cation binding, and P-type ATPase, subfamily IB
